# Cationic antimicrobial peptide (CAMP) resistance - Caulobacter inopinatus
KEGG pathway ciw01503
Organism: Caulobacter inopinatus (Prokaryotes > Bacteria > Alphaproteobacteria > Caulobacter)
Genes are placed on KEGG's reference pathway by orthology. The organism may not use every step.
Only part of this genome's gene assignments is listed here.
Class: Human Diseases > Drug resistance: antimicrobial

Interactions and regulation (reference wiring, genes placed by orthology)
  lpxA activates KDO2-lipid A.

Genes
  lpxA (ABOZ73_19010): UDP-N-acetylglucosamine acyltransferase [K00677; EC 2.3.1.129]
